Neuroactive ligand signaling - Drosophila sechellia
KEGG pathway dse04082
Organism: Drosophila sechellia (Eukaryotes > Animals > Insects > Diptera)
The steps and any description are KEGG's general ones. This genome's genes are matched to them by orthology.
Class: Environmental Information Processing > Signaling molecules and interaction

Interactions and regulation (reference wiring, genes placed by orthology):
- Key: -> activation, -| inhibition, => induced expression, =| repressed expression, --- binding, -+- dissociation, ..> indirect effect, -/- lost interaction, ... state change.
- 6608872 [GNAQ]/6608873 [GNAQ]/6608874 [GNAQ] -> norpA/Plc21C
- norpA/Plc21C is linked to inaC via Diacylglycerol

Genes:
- 6608872: G protein alpha q subunit isoform X1 [K04634]
- 6608873: LOW QUALITY PROTEIN: G protein alpha q subunit [K04634]
- 6608874: G protein alpha q subunit isoform X1 [K04634]
- norpA (6612511): 1-phosphatidylinositol 4,5-bisphosphate phosphodiesterase isoform X1 [K05858; EC 3.1.4.11]
- Plc21C (6617238): 1-phosphatidylinositol 4,5-bisphosphate phosphodiesterase classes I and II isoform X1 [K05858; EC 3.1.4.11]
- inaC (6609516): protein kinase C, eye isozyme [K02677; EC 2.7.11.13]
